MapMan bin: Protein biosynthesis > aminoacyl-tRNA synthetase activities > proline-tRNA ligase
Species: Selaginella moellendorffii
Database: MapMan bin assignment (PLAZA 5.0)
Identifier: 17.2.17
Parent bin: Protein biosynthesis > aminoacyl-tRNA synthetase activities

Genes assigned to this bin (2):
- SMO114G0131
- SMO367G0299
